Organism: Homo sapiens

Predicted complexes listed under this subunit:
FOXRED2, [this subunit] [hu.MAP2]
CERCAM, FOXRED2, GGH, [this subunit] [hu.MAP2]
ARSB, GALNS, MOXD1, ARSK, POGLUT1, SIAE, [this subunit] [hu.MAP]
ARSA, GALNS, CERCAM, ARSK, POGLUT1, SIAE, [this subunit] [hu.MAP]

Subunit: TXNDC16